Pathway: Oxidative phosphorylation - Alloyangia pacifica
KEGG pathway ypac00190
Organism: Alloyangia pacifica (Prokaryotes > Bacteria > Alphaproteobacteria > Alloyangia)
The steps and any description are KEGG's general ones. This genome's genes are matched to them by orthology.
Only part of this genome's gene assignments is listed here.
Class: Metabolism > Energy metabolism

## Reactions
  Succinate + Quinone => Fumarate + Hydroquinone. Quinone + Succinate <=> Hydroquinone + Fumarate (R02164, EC 1.3.5.1). Catalysed by succinate dehydrogenase flavoprotein subunit: CEW88_11135; succinate dehydrogenase iron-sulfur subunit: CEW88_11125; succinate dehydrogenase cytochrome b subunit: sdhC (CEW88_11145); succinate dehydrogenase membrane anchor subunit: sdhD (CEW88_11140).
  Ubiquinone + NADH + H+ => Ubiquinol + NAD+. Ubiquinone + NADH + H+ + 4 H+ <=> Ubiquinol + NAD+ + 4 H+ (R11945, EC 7.1.1.2). Catalysed by NADH-quinone oxidoreductase subunit A: CEW88_09155; NADH-quinone oxidoreductase subunit B: CEW88_09150; NADH-quinone oxidoreductase subunit C: CEW88_09145; NADH-quinone oxidoreductase subunit D: CEW88_09140; NADH-quinone oxidoreductase subunit E: CEW88_09130; NADH-quinone oxidoreductase subunit F: CEW88_09115; NADH-quinone oxidoreductase subunit G: CEW88_09095; NADH-quinone oxidoreductase subunit H: CEW88_09085; NADH-quinone oxidoreductase subunit I: CEW88_09080; NADH-quinone oxidoreductase subunit J: CEW88_09070; NADH-quinone oxidoreductase subunit K: CEW88_09065; NADH-quinone oxidoreductase subunit L: CEW88_09060; NADH-quinone oxidoreductase subunit M: CEW88_09055; NADH-quinone oxidoreductase subunit N: CEW88_09050.

## Other genes on the map
  ccoN (CEW88_10525): cytochrome-c oxidase, cbb3-type subunit I [K00404; EC 7.1.1.9]
  ccoO (CEW88_10530): cytochrome c oxidase cbb3-type subunit II [K00405]
  ccoP (CEW88_10540): cytochrome c oxidase cbb3-type subunit III [K00406]
  petA (CEW88_11720): ubiquinol-cytochrome c reductase iron-sulfur subunit [K00411; EC 7.1.1.8]
  CEW88_12155: cytochrome bd-I oxidase subunit CydX [K00424; EC 7.1.1.7]
  CEW88_12165: cytochrome d terminal oxidase subunit 1 [K00425; EC 7.1.1.7]
  CEW88_19550: cytochrome ubiquinol oxidase subunit I [K00425; EC 7.1.1.7]
  CEW88_21270: cytochrome ubiquinol oxidase subunit I [K00425; EC 7.1.1.7]
  cydB (CEW88_12160): cytochrome d ubiquinol oxidase subunit II [K00426; EC 7.1.1.7]
  cydB (CEW88_19545): cytochrome d ubiquinol oxidase subunit II [K00426; EC 7.1.1.7]
  cydB (CEW88_21275): cytochrome d ubiquinol oxidase subunit II [K00426; EC 7.1.1.7]
  CEW88_13685: RNA degradosome polyphosphate kinase [K00937; EC 2.7.4.1]
  atpE (CEW88_19745): ATP synthase F0 subunit C [K02110]
  CEW88_02000: F0F1 ATP synthase subunit alpha [K02111; EC 7.1.2.2, 7.2.2.1]
  CEW88_19755: F0F1 ATP synthase subunit alpha [K02111; EC 7.1.2.2, 7.2.2.1]
  atpD (CEW88_02010): F0F1 ATP synthase subunit beta [K02112; EC 7.1.2.2, 7.2.2.1]
  CEW88_19720: F0F1 ATP synthase subunit beta [K02112; EC 7.1.2.2, 7.2.2.1]
  CEW88_10710: protoheme IX farnesyltransferase [K02257; EC 2.5.1.141]
  CEW88_08910: heme A synthase [K02259; EC 1.17.99.9]
  ctaD (CEW88_13795): cytochrome c oxidase subunit I [K02274; EC 7.1.1.9]
  coxB (CEW88_10705): cytochrome c oxidase subunit II [K02275; EC 7.1.1.9]
  coxB (CEW88_21285): cytochrome c oxidase subunit II [K02275; EC 7.1.1.9]
  CEW88_10725: cytochrome c oxidase subunit 3 [K02276; EC 7.1.1.9]
  cyoA (CEW88_17770): ubiquinol oxidase subunit II [K02297; EC 7.1.1.3]
  cyoB (CEW88_17775): cytochrome o ubiquinol oxidase subunit I [K02298; EC 7.1.1.3]
  cyoC (CEW88_17780): cytochrome o ubiquinol oxidase subunit III [K02299]
  cyoD (CEW88_17785): cytochrome o ubiquinol oxidase subunit IV [K02300]
  CEW88_05675: FAD-dependent oxidoreductase [K03885; EC 1.6.5.9]
  CEW88_00660: cytochrome C [K08738]
  CEW88_20990: cytochrome C [K08738]
  ctaD (CEW88_21290): cytochrome c oxidase subunit I [K15408; EC 7.1.1.9]
  CEW88_17280: manganese-dependent inorganic pyrophosphatase [K15986; EC 3.6.1.1]
  ppk2 (CEW88_03600): polyphosphate kinase 2 [K22468; EC 2.7.4.34]
  ppk2 (CEW88_08330): polyphosphate kinase 2 [K22468; EC 2.7.4.34]

## Modules complete in this genome
  Cytochrome c oxidase, cbb3-type (M00156)
  Cytochrome bd ubiquinol oxidase (M00153)
  NADH:quinone oxidoreductase, prokaryotes (M00144)
  Succinate dehydrogenase, prokaryotes (M00149)
  Cytochrome bc1 complex respiratory unit (M00151)
  Cytochrome c oxidase, prokaryotes (M00155)
  Cytochrome o ubiquinol oxidase (M00417)
  F-type ATPase, prokaryotes and chloroplasts (M00157)
